L-proline biosynthesis in Ferrovum myxofaciens

Class: Amino-acid biosynthesis. Proteins placed by automatic annotation (unreviewed entries).

Sub-pathway: L-glutamate 5-semialdehyde from L-glutamate
Step 1 of 2: glutamate 5-kinase (EC 2.7.2.11). Genes: proB (FEMY_18680, A0A859AD83)
  L-glutamate + ATP = L-glutamyl 5-phosphate + ADP [RHEA:14877]
Step 2 of 2: glutamate-5-semialdehyde dehydrogenase (EC 1.2.1.41). Genes: proA (FEMY_00170, A0A149W1L2)
  L-glutamate 5-semialdehyde + phosphate + NADP(+) = L-glutamyl 5-phosphate + NADPH + H(+) [RHEA:19541]

Sub-pathway: L-proline from L-glutamate 5-semialdehyde
Step 1 of 1: pyrroline-5-carboxylate reductase (EC 1.5.1.2). Genes: proC (FEMY_00230, A0A859A8A3)
  L-proline + NADP(+) = (S)-1-pyrroline-5-carboxylate + NADPH + 2 H(+) [RHEA:14109]
  L-proline + NAD(+) = (S)-1-pyrroline-5-carboxylate + NADH + 2 H(+) [RHEA:14105]
